Fatty acid biosynthesis in Lichenibacterium ramalinae

Class: Lipid metabolism. Proteins placed by automatic annotation (unreviewed entries).

Member: enoyl-[acyl-carrier-protein] reductase (NADH) (EC 1.3.1.9). Genes: fabI (D3272_08440, A0A4Q2RGD8), fabI (D3272_10620, A0A4V1RIP2)
  a 2,3-saturated acyl-[ACP] + NAD(+) = a (2E)-enoyl-[ACP] + NADH + H(+) [RHEA:10240]
Member: beta-ketoacyl-[acyl-carrier-protein] synthase III (EC 2.3.1.180). Genes: fabH (D3272_08600, A0A4V1RIV6)
  malonyl-[ACP] + acetyl-CoA + H(+) = 3-oxobutanoyl-[ACP] + CO2 + CoA [RHEA:12080]
Member: 3-hydroxyacyl-[acyl-carrier-protein] dehydratase (EC 4.2.1.59); trans-2-decenoyl-[acyl-carrier-protein] isomerase (EC 5.3.3.14). Genes: fabA (D3272_08450, A0A4Q2RF64)
  a (3R)-hydroxyacyl-[ACP] = a (2E)-enoyl-[ACP] + H2O [RHEA:13097]
  (3R)-hydroxydecanoyl-[ACP] = (2E)-decenoyl-[ACP] + H2O [RHEA:41860]
  (2E)-decenoyl-[ACP] = (3Z)-decenoyl-[ACP] [RHEA:23568]
Member: 3-oxoacyl-[acyl-carrier-protein] reductase (EC 1.1.1.100). Genes: fabG (D3272_06080, A0A4Q2REH2)
  a (3R)-hydroxyacyl-[ACP] + NADP(+) = a 3-oxoacyl-[ACP] + NADPH + H(+) [RHEA:17397]
Member: beta-ketoacyl-[acyl-carrier-protein] synthase I (EC 2.3.1.41); beta-ketoacyl-[acyl-carrier-protein] synthase II (EC 2.3.1.179). Genes: fabF (D3272_06090, A0A4V1RIZ2)
  a fatty acyl-[ACP] + malonyl-[ACP] + H(+) = a 3-oxoacyl-[ACP] + holo-[ACP] + CO2 [RHEA:22836]
  (9Z)-hexadecenoyl-[ACP] + malonyl-[ACP] + H(+) = 3-oxo-(11Z)-octadecenoyl-[ACP] + holo-[ACP] + CO2 [RHEA:55040]
Other members. Genes: D3272_25610 (A0A4Q2R6G8), acpP (D3272_06085, A0A4Q2REH3), accB (D3272_05965, A0A4Q2RI09)
